YL32 (AGStecher/OMM12-Resource): GDP-glucose biosynthesis
Organism: Enterocloster clostridioformis
8 reactions and 4 genes.

reaction | equation | compartment | EC | gene rule | PMID
rxn00216_c0: ATP:D-glucose 6-phosphotransferase | D-Glucose + ATP -> H+ + ADP + D-glucose-6-phosphate | cytosol | 2.7.1.1, 2.7.1.2 | QQR03377_1 | -
rxn00704_c0: alpha-D-Glucose 1-phosphate 1,6-phosphomutase | Glucose-1-phosphate <-> D-glucose-6-phosphate | cytosol | 5.4.2.2, 2.7.5.1 | QQR03108_1 or QQR03149_1 | -
rxn00778_c0: D-Ribose 1,5-phosphomutase | Ribose 1-phosphate <-> ribose-5-phosphate | cytosol | 5.4.2.7, 2.7.5.6 | QQR02367_1 or QQR03108_1 or QQR03149_1 | -
rxn01169_c0: ATP:beta-D-glucose 6-phosphotransferase | beta-D-Glucose + ATP -> H+ + ADP + beta-D-Glucose 6-phosphate | cytosol | 2.7.1.1, 2.7.1.2 | QQR03377_1 | -
rxn12204_c0: alpha-D-glucose 1,6-phosphomutase | Glucose-1-phosphate <-> beta-D-Glucose 6-phosphate | cytosol | 5.4.2.2, 2.7.5.1 | QQR03108_1 or QQR03149_1 | -
rxn02379_c0: alpha-D-Hexose 1-phosphate 1,6-phosphomutase | alpha-D-Hexose 1-phosphate <-> alpha-D-Hexose 6-phosphate | cytosol | 5.4.2.2, 2.7.5.1 | QQR03108_1 or QQR03149_1 | -
rxn15115_c0: D-Ribose 1,5-phosphomutase | Ribose 1-phosphate <-> alpha-D-Ribose 5-phosphate | cytosol | 5.4.2.7, 2.7.5.6 | QQR02367_1 or QQR03108_1 or QQR03149_1 | -
rxn15249_c0: ATP:alpha-D-glucose 6-phosphotransferase | ATP + ALPHA-D-GLUCOSE -> H+ + ADP + 6-O-phosphonato-alpha-D-glucopyranose | cytosol | 2.7.1.1, 2.7.1.2 | QQR03377_1 | -